Organism: Flavobacterium frigoris PS1. Proteins placed by automatic annotation (unreviewed entries).

Sub-pathway: D-alanine from L-alanine
Step 1 of 1: alanine racemase (EC 5.1.1.1). Genes: HJ01_00922 (H7FP24), HJ01_02481 (H7FSB6)
  L-alanine = D-alanine [RHEA:20249]

Pathway: D-alanine biosynthesis (amino-acid biosynthesis) in Flavobacterium frigoris PS1.
